# DNA replication - Rhodococcus sacchari
KEGG pathway rsf03030
Organism: Rhodococcus sacchari (Prokaryotes > Bacteria > Actinomycetota > Rhodococcus)
The steps and any description are KEGG's general ones. This genome's genes are matched to them by orthology.
Only part of this genome's gene assignments is listed here.
Class: Genetic Information Processing > Replication and repair

Genes:
ligA (OED52_13240): DNA ligase (NAD+) [K01972; EC 6.5.1.2]
dnaB (OED52_20275): replicative DNA helicase [K02314; EC 5.6.2.3]
dnaG (OED52_12725): DNA primase [K02316; EC 2.7.7.101]
polA (OED52_11580): DNA polymerase I [K02335; EC 2.7.7.7]
dnaE (OED52_12090): DNA polymerase III subunit alpha [K02337; EC 2.7.7.7]
dnaN (OED52_00010): DNA polymerase III subunit beta [K02338; EC 2.7.7.7]
OED52_01385: DNA polymerase III subunit gamma and tau [K02343; EC 2.7.7.7]
